# Cell wall organisation > cell wall proteins

Organism: Oryza sativa Kitaake
Source: MapMan bin assignment (PLAZA 5.0)

Cell wall organisation > cell wall proteins > hydroxyproline-rich glycoprotein activities (67):
OsKitaake01g041700 OsKitaake01g057100 OsKitaake01g153800 OsKitaake01g166300 OsKitaake01g228700 OsKitaake01g273350 OsKitaake01g273400 OsKitaake01g375100 OsKitaake01g394900 OsKitaake01g438900 OsKitaake01g464900 OsKitaake02g031200 OsKitaake02g139200 OsKitaake02g139300 OsKitaake02g161300 OsKitaake02g317100 OsKitaake03g023600 OsKitaake03g052500 OsKitaake03g068900 OsKitaake03g071300 OsKitaake03g161800 OsKitaake03g242200 OsKitaake03g266000 OsKitaake03g298600 OsKitaake03g368000
OsKitaake03g368100 OsKitaake03g371900 OsKitaake03g372100 OsKitaake03g373200 OsKitaake03g380000 OsKitaake03g380200 OsKitaake03g380400 OsKitaake03g417800 OsKitaake04g062100 OsKitaake04g164000 OsKitaake04g164100 OsKitaake04g232500 OsKitaake05g048000 OsKitaake05g056600 OsKitaake05g187000 OsKitaake05g214700 OsKitaake05g263300 OsKitaake05g263400 OsKitaake06g054200 OsKitaake06g238800 OsKitaake07g040100 OsKitaake07g049300 OsKitaake07g049500 OsKitaake07g049600 OsKitaake07g049900
OsKitaake07g050200 OsKitaake07g061800 OsKitaake07g062000 OsKitaake07g064300 OsKitaake07g210300 OsKitaake07g236100 OsKitaake08g112000 OsKitaake08g139500 OsKitaake08g194800 OsKitaake08g202900 OsKitaake08g226800 OsKitaake09g018400 OsKitaake09g137700 OsKitaake09g142900 OsKitaake11g220300 OsKitaake12g166900 OsKitaake12g210700

Cell wall organisation > cell wall proteins > expansin activities (40):
- OsKitaake01g103700
- OsKitaake01g103800
- OsKitaake01g123601
- OsKitaake01g382400
- OsKitaake02g117900
- OsKitaake02g118200
- OsKitaake02g118300
- OsKitaake02g118400
- OsKitaake02g118700
- OsKitaake02g118800
- OsKitaake02g263100
- OsKitaake02g331000
- OsKitaake03g027500
- OsKitaake03g043500
- OsKitaake03g043600
- OsKitaake03g043700
- OsKitaake03g043800
- OsKitaake03g043900
- OsKitaake03g044000
- OsKitaake03g170000
- OsKitaake03g196100
- OsKitaake03g223300
- OsKitaake03g394900
- OsKitaake04g049000
- OsKitaake04g204700
- OsKitaake04g237800
- OsKitaake05g095100
- OsKitaake05g095200
- OsKitaake05g206300
- OsKitaake06g004800
- OsKitaake06g217900
- OsKitaake06g284503
- OsKitaake07g138900
- OsKitaake07g149900
- OsKitaake08g251200
- OsKitaake10g111500
- OsKitaake10g111600
- OsKitaake10g173200
- OsKitaake10g177800
- OsKitaake12g169200

Identifier: 21.4
Parent bin: Cell wall organisation
Child terms with annotated genes: Cell wall organisation > cell wall proteins > hydroxyproline-rich glycoprotein activities (67); Cell wall organisation > cell wall proteins > expansin activities (40)
